Redox homeostasis
Lupinus albus, MapMan bin assignment (PLAZA 5.0)

Identifier: 10
Child terms with annotated genes: Redox homeostasis > controlled reactive oxygen generation (10); Redox homeostasis > enzymatic reactive oxygen scavenging (26); Redox homeostasis > glutathione-based redox regulation (56); Redox homeostasis > thiol-based redox regulation (69); Redox homeostasis > ascorbate-based redox regulation (53); Redox homeostasis > tocopherol biosynthesis (18)

Redox homeostasis > controlled reactive oxygen generation (10):
Lalb_Chr03g0042141 Lalb_Chr05g0224431 Lalb_Chr07g0183931 Lalb_Chr11g0074021 Lalb_Chr12g0202671 Lalb_Chr12g0202681 Lalb_Chr13g0302871 Lalb_Chr15g0077321 Lalb_Chr23g0272831 Lalb_Chr24g0397071

Redox homeostasis > enzymatic reactive oxygen scavenging (26):
Lalb_Chr09g0330791, Lalb_Chr02g0142871, Lalb_Chr05g0225201, Lalb_Chr09g0333361, Lalb_Chr16g0388461, Lalb_Chr08g0239041, Lalb_Chr11g0061591, Lalb_Chr07g0193511, Lalb_Chr16g0377111, Lalb_Chr01g0004601, Lalb_Chr05g0224831, Lalb_Chr05g0224841, Lalb_Chr03g0027701, Lalb_Chr20g0107761, Lalb_Chr02g0157181, Lalb_Chr19g0131761, Lalb_Chr08g0246431, Lalb_Chr11g0067941, Lalb_Chr02g0154651, Lalb_Chr21g0306541, Lalb_Chr05g0222121, Lalb_Chr04g0261001, Lalb_Chr25g0290261, Lalb_Chr15g0076991, Lalb_Chr03g0036511,
Lalb_Chr18g0045281

Redox homeostasis > glutathione-based redox regulation (56):
Lalb_Chr25g0285291 Lalb_Chr12g0208741 Lalb_Chr09g0333371 Lalb_Chr08g0243481 Lalb_Chr11g0064251 Lalb_Chr06g0163991 Lalb_Chr09g0326741 Lalb_Chr21g0307531 Lalb_Chr21g0314421 Lalb_Chr06g0169741 Lalb_Chr08g0241041 Lalb_Chr05g0217501 Lalb_Chr02g0153501 Lalb_Chr15g0085181 Lalb_Chr18g0054171 Lalb_Chr15g0077051 Lalb_Chr13g0295331 Lalb_Chr10g0101821 Lalb_Chr06g0164071 Lalb_Chr01g0008471 Lalb_Chr08g0242301 Lalb_Chr07g0186301 Lalb_Chr19g0133541 Lalb_Chr25g0289321 Lalb_Chr19g0133551
Lalb_Chr09g0320991 Lalb_Chr03g0031501 Lalb_Chr16g0382831 Lalb_Chr10g0106541 Lalb_Chr05g0224791 Lalb_Chr19g0125001 Lalb_Chr07g0189071 Lalb_Chr03g0042741 Lalb_Chr18g0045501 Lalb_Chr07g0186271 Lalb_Chr11g0066191 Lalb_Chr11g0064241 Lalb_Chr25g0285301 Lalb_Chr25g0285281 Lalb_Chr16g0392551 Lalb_Chr07g0189051 Lalb_Chr15g0077061 Lalb_Chr21g0314441 Lalb_Chr15g0081631 Lalb_Chr21g0312671 Lalb_Chr10g0106531 Lalb_Chr06g0171251 Lalb_Chr03g0031491 Lalb_Chr23g0269251 Lalb_Chr14g0364001
Lalb_Chr19g0124991 Lalb_Chr01g0007001 Lalb_Chr05g0217681 Lalb_Chr19g0133521 Lalb_Chr16g0382841 Lalb_Chr09g0333351

Redox homeostasis > thiol-based redox regulation (69):
Lalb_Chr11g0064221, Lalb_Chr15g0079071, Lalb_Chr23g0273441, Lalb_Chr04g0256471, Lalb_Chr06g0172581, Lalb_Chr05g0228211, Lalb_Chr13g0299251, Lalb_Chr04g0256441, Lalb_Chr04g0256461, Lalb_Chr14g0369621, Lalb_Chr14g0364391, Lalb_Chr04g0256481, Lalb_Chr06g0176451, Lalb_Chr21g0319261, Lalb_Chr07g0188301, Lalb_Chr04g0256451, Lalb_Chr01g0018361, Lalb_Chr01g0020531, Lalb_Chr24g0397441, Lalb_Chr22g0349701, Lalb_Chr15g0087181, Lalb_Chr17g0348471, Lalb_Chr03g0038711, Lalb_Chr04g0248441, Lalb_Chr07g0178141,
Lalb_Chr12g0210691, Lalb_Chr08g0246271, Lalb_Chr18g0056191, Lalb_Chr20g0110561, Lalb_Chr04g0264131, Lalb_Chr22g0357091, Lalb_Chr01g0006131, Lalb_Chr09g0330311, Lalb_Chr20g0111451, Lalb_Chr02g0141441, Lalb_Chr03g0033571, Lalb_Chr15g0087871, Lalb_Chr18g0060121, Lalb_Chr01g0014891, Lalb_Chr02g0143601, Lalb_Chr09g0322071, Lalb_Chr05g0229491, Lalb_Chr11g0069951, Lalb_Chr03g0043791, Lalb_Chr16g0377671, Lalb_Chr17g0344721, Lalb_Chr02g0159811, Lalb_Chr16g0391201, Lalb_Chr20g0112251, Lalb_Chr23g0269231,
Lalb_Chr16g0392381, Lalb_Chr19g0123991, Lalb_Chr16g0383141, Lalb_Chr03g0031391, Lalb_Chr13g0299261, Lalb_Chr25g0287171, Lalb_Chr23g0266031, Lalb_Chr21g0313761, Lalb_Chr25g0288071, Lalb_Chr17g0340211, Lalb_Chr22g0359331, Lalb_Chr05g0229871, Lalb_Chr22g0354521, Lalb_Chr05g0228221, Lalb_Chr16g0380211, Lalb_Chr15g0081081, Lalb_Chr09g0324861, Lalb_Chr07g0195751, Lalb_Chr07g0188361

Redox homeostasis > ascorbate-based redox regulation (53):
- Lalb_Chr06g0169721
- Lalb_Chr25g0288551
- Lalb_Chr04g0256721
- Lalb_Chr10g0107091
- Lalb_Chr23g0271061
- Lalb_Chr13g0293661
- Lalb_Chr05g0212291
- Lalb_Chr23g0268511
- Lalb_Chr17g0346391
- Lalb_Chr24g0399341
- Lalb_Chr09g0327041
- Lalb_Chr20g0119321
- Lalb_Chr04g0250981
- Lalb_Chr15g0084871
- Lalb_Chr03g0034541
- Lalb_Chr21g0310971
- Lalb_Chr08g0241361
- Lalb_Chr18g0053381
- Lalb_Chr15g0076491
- Lalb_Chr15g0081491
- Lalb_Chr01g0004071
- Lalb_Chr02g0156511
- Lalb_Chr10g0096871
- Lalb_Chr21g0307311
- Lalb_Chr06g0175921
- Lalb_Chr03g0027041
- Lalb_Chr15g0084511
- Lalb_Chr17g0335921
- Lalb_Chr03g0025131
- Lalb_Chr19g0139161
- Lalb_Chr19g0129761
- Lalb_Chr19g0137521
- Lalb_Chr02g0144001
- Lalb_Chr06g0161131
- Lalb_Chr17g0341851
- Lalb_Chr21g0317961
- Lalb_Chr10g0104411
- Lalb_Chr06g0174701
- Lalb_Chr06g0162651
- Lalb_Chr03g0028251
- Lalb_Chr10g0104761
- Lalb_Chr04g0257481
- Lalb_Chr17g0344281
- Lalb_Chr02g0155091
- Lalb_Chr17g0342971
- Lalb_Chr05g0224521
- Lalb_Chr21g0319521
- Lalb_Chr03g0028261
- Lalb_Chr02g0148811
- Lalb_Chr21g0312611
- Lalb_Chr24g0399331
- Lalb_Chr18g0053001
- Lalb_Chr15g0082761

Redox homeostasis > tocopherol biosynthesis (18):
- Lalb_Chr01g0006631
- Lalb_Chr02g0142471
- Lalb_Chr02g0151211
- Lalb_Chr04g0247811
- Lalb_Chr04g0248921
- Lalb_Chr04g0257501
- Lalb_Chr05g0211181
- Lalb_Chr06g0162751
- Lalb_Chr08g0243151
- Lalb_Chr13g0300131
- Lalb_Chr15g0084011
- Lalb_Chr18g0051201
- Lalb_Chr18g0052351
- Lalb_Chr18g0052361
- Lalb_Chr18g0052391
- Lalb_Chr19g0129921
- Lalb_Chr19g0134041
- Lalb_Chr20g0109131
